MapMan bin: RNA processing > organelle machinery > pre-mRNA splicing > plastidial RNA splicing > splicing factor (OTP51)
Species: Musa acuminata
Database: MapMan bin assignment (PLAZA 5.0)
Identifier: 16.11.4.1.4
Parent bin: RNA processing > organelle machinery > pre-mRNA splicing > plastidial RNA splicing

Genes assigned to this bin (1):
- Ma08_g15840
